A KEGG organism pathway
Organism: Phyllobacterium pellucidum (Prokaryotes > Bacteria > Alphaproteobacteria > Phyllobacterium)
Genes are placed on KEGG's reference pathway by orthology. The organism may not use every step.
Only part of this genome's gene assignments is listed here.

## Reactions
  Homogentisate => 4-Maleylacetoacetate. Homogentisate + Oxygen <=> 4-Maleylacetoacetate (R02519, EC 1.13.11.5). Catalysed by homogentisate 1,2-dioxygenase: hmgA (LLE51_018210).
  4-Maleylacetoacetate <=> 4-Fumarylacetoacetate (R03181, EC 5.2.1.2). Catalysed by maleylacetoacetate isomerase: maiA (LLE51_018200).

Name of this pathway: Tyrosine metabolism - Phyllobacterium pellucidum
KEGG pathway pped00350
Class: Metabolism > Amino acid metabolism
